Inositol phosphate metabolism - Amycolatopsis mongoliensis
KEGG pathway amog00562
Organism: Amycolatopsis mongoliensis (Prokaryotes > Bacteria > Actinomycetota > Amycolatopsis)
Projected from a reference pathway through KEGG orthologs, so not all of it need apply to this organism.
Class: Metabolism > Carbohydrate metabolism

[Reactions]
- 1D-myo-Inositol 3-phosphate => myo-Inositol. 1D-myo-Inositol 3-phosphate + H2O <=> myo-Inositol + Orthophosphate (R01187, EC 3.1.3.25). Catalysed by myo-inositol-1(or 4)-monophosphatase: QRX60_08690, QRX60_17200, QRX60_26805.
- 1-Phosphatidyl-D-myo-inositol => Inositol 1-phosphate. 1-Phosphatidyl-D-myo-inositol + H2O <=> Inositol 1-phosphate + 1,2-Diacyl-sn-glycerol (R03332, EC 3.1.4.3). Catalysed by phospholipase C: QRX60_10825, QRX60_13710, QRX60_21655, QRX60_32290, QRX60_36125.
- Inositol 1-phosphate => myo-Inositol. Inositol 1-phosphate + H2O <=> myo-Inositol + Orthophosphate (R01185, EC 3.1.3.25). Catalysed by myo-inositol-1(or 4)-monophosphatase: QRX60_08690, QRX60_17200, QRX60_26805.
- myo-Inositol <=> 2,4,6/3,5-Pentahydroxycyclohexanone. myo-Inositol + NAD+ <=> 2,4,6/3,5-Pentahydroxycyclohexanone + NADH + H+ (R01183, EC 1.1.1.18). Catalysed by myo-inositol 2-dehydrogenase / D-chiro-inositol 1-dehydrogenase: QRX60_01255.
- 2,4,6/3,5-Pentahydroxycyclohexanone <=> 3D-3,5/4-Trihydroxycyclohexane-1,2-dione. 2,4,6/3,5-Pentahydroxycyclohexanone <=> 3D-3,5/4-Trihydroxycyclohexane-1,2-dione + H2O (R02782, EC 4.2.1.44). Catalysed by inosose dehydratase: QRX60_01265.
- 3D-3,5/4-Trihydroxycyclohexane-1,2-dione => 5-Deoxy-D-glucuronate. 3D-3,5/4-Trihydroxycyclohexane-1,2-dione + H2O <=> 5-Deoxy-D-glucuronate (R08603, EC 3.7.1.22). Catalysed by 3D-(3,5/4)-trihydroxycyclohexane-1,2-dione acylhydrolase (decyclizing): iolD (QRX60_01300), iolD (QRX60_47700).
- 5-Deoxy-D-glucuronate <=> 2-Deoxy-5-keto-D-gluconic acid (R08503, EC 5.3.1.30). Catalysed by 5-deoxy-glucuronate isomerase: iolB (QRX60_01295).
- 2-Deoxy-5-keto-D-gluconic acid => 2-Deoxy-5-keto-D-gluconic acid 6-phosphate. 2-Deoxy-5-keto-D-gluconic acid + ATP <=> 2-Deoxy-5-keto-D-gluconic acid 6-phosphate + ADP (R05661, EC 2.7.1.92). Catalysed by 5-dehydro-2-deoxygluconokinase: iolC (QRX60_01285), iolC (QRX60_47685).
- 3-Oxopropanoate => Acetyl-CoA. 3-Oxopropanoate + CoA + NAD+ <=> Acetyl-CoA + CO2 + NADH + H+ (R00705, EC 1.2.1.18, 1.2.1.27). Catalysed by malonate-semialdehyde dehydrogenase (acetylating) / methylmalonate-semialdehyde dehydrogenase: QRX60_47705, QRX60_49855.
- 3-Oxopropanoate => Acetyl-CoA. 3-Oxopropanoate + CoA + NADP+ <=> Acetyl-CoA + CO2 + NADPH + H+ (R00706, EC 1.2.1.18). Catalysed by malonate-semialdehyde dehydrogenase (acetylating) / methylmalonate-semialdehyde dehydrogenase: QRX60_47705, QRX60_49855.
- Glycerone phosphate => D-Glyceraldehyde 3-phosphate. D-Glyceraldehyde 3-phosphate <=> Glycerone phosphate (R01015, EC 5.3.1.1). Catalysed by triosephosphate isomerase (TIM): tpiA (QRX60_27900).
- 1D-myo-Inositol 3-phosphate => 1-Phosphatidyl-1D-myo-inositol 3-phosphate. 1D-myo-Inositol 3-phosphate + CDP-diacylglycerol <=> 1-Phosphatidyl-1D-myo-inositol 3-phosphate + CMP (R13328, EC 2.7.8.-). Catalysed by phosphatidylinositol phosphate synthase: QRX60_40860.
- myo-Inositol 4-phosphate => myo-Inositol. myo-Inositol 4-phosphate + H2O <=> myo-Inositol + Orthophosphate (R01186, EC 3.1.3.25). Catalysed by myo-inositol-1(or 4)-monophosphatase: QRX60_08690, QRX60_17200, QRX60_26805.
- Phytic acid => D-myo-Inositol 1,2,4,5,6-pentakisphosphate. Phytic acid + H2O <=> D-myo-Inositol 1,2,4,5,6-pentakisphosphate + Orthophosphate (R03371, EC 3.1.3.8). Catalysed by 3-phytase: QRX60_25145.
- D-Glucose 6-phosphate <=> 1D-myo-Inositol 3-phosphate (R07324, EC 5.5.1.4). Catalysed by myo-inositol-1-phosphate synthase: QRX60_11975, QRX60_50665.
- 1D-chiro-Inositol <=> 1-Keto-D-chiro-inositol. 1D-chiro-Inositol + NAD+ <=> 1-Keto-D-chiro-inositol + NADH + H+ (R09951, EC 1.1.1.369). Catalysed by myo-inositol 2-dehydrogenase / D-chiro-inositol 1-dehydrogenase: QRX60_01255.

[Other genes on the map]
- QRX60_46495: alkaline phosphatase family protein [K21302; EC 3.1.3.64]
